A KEGG organism pathway
Organism: Nocardia wallacei (Prokaryotes > Bacteria > Actinomycetota > Nocardia)
Genes are placed on KEGG's reference pathway by orthology. The organism may not use every step.

[Reactions]
L-Glutamate => L-Glutamyl 5-phosphate. ATP + L-Glutamate <=> ADP + L-Glutamyl 5-phosphate (R00239, EC 2.7.2.11). Catalysed by glutamate 5-kinase: proB (NWFMUON74_54500).
L-Glutamyl 5-phosphate => L-Glutamate 5-semialdehyde. L-Glutamate 5-semialdehyde + Orthophosphate + NADP+ <=> L-Glutamyl 5-phosphate + NADPH + H+ (R03313, EC 1.2.1.41). Catalysed by glutamate-5-semialdehyde dehydrogenase: proA (NWFMUON74_53880).

Name of this pathway: Carbapenem biosynthesis - Nocardia wallacei
KEGG pathway nwl00332
Class: Metabolism > Biosynthesis of other secondary metabolites
